One subsystem of EMBL GEMs Bacillus azotoformans LMG 9581, a genome-scale metabolic model of Bacillus azotoformans LMG 9581: 3 reactions and 5 genes.
The model file names no subsystems; reactions are grouped by the subsystem or pathway that their identifiers have in BiGG, VMH, KEGG or MetaCyc, so a group may be only a fragment of its pathway.

1. Glutamine synthetase, EC 6.3.1.2
   ATP + L-Glutamate + Ammonium → ADP + L-Glutamine + H+ + Phosphate  (cytosol)
   Genes: glnA or WP_003332187.1

2. Glutamate dehydrogenase  NAD, EC 1.4.1.4
   L-Glutamate + H2O + NAD+ → 2-Oxoglutarate + H+ + NADH + Ammonium  (cytosol)
   Genes: WP_003330532.1 or P9E47_RS05050

3. Glutamate dehydrogenase (NADP), EC 1.4.1.4
   L-Glutamate + H2O + NADP+ ⇌ 2-Oxoglutarate + H+ + NADPH + Ammonium  (cytosol)
   Genes: WP_003331398.1

Subsystem: Glutamate metabolism